Organism: Micromonospora parathelypteridis. Proteins placed by automatic annotation (unreviewed entries).

Sub-pathway: (S)-dihydroorotate from bicarbonate
Step 1 of 3: carbamoyl-phosphate synthase (glutamine-hydrolyzing) (EC 6.3.5.5); glutaminase (EC 3.5.1.2). Genes: carA (HNR20_005038, A0A840VTD5)
  hydrogencarbonate + L-glutamine + 2 ATP + H2O = carbamoyl phosphate + L-glutamate + 2 ADP + phosphate + 2 H(+) [RHEA:18633]
  L-glutamine + H2O = L-glutamate + NH4(+) [RHEA:15889]
Step 1 of 3: carbamoyl-phosphate synthase (glutamine-hydrolyzing) (EC 6.3.5.5); carbamoyl-phosphate synthase (ammonia) (EC 6.3.4.16). Genes: carB (HNR20_005039, A0A840W3A5)
  hydrogencarbonate + L-glutamine + 2 ATP + H2O = carbamoyl phosphate + L-glutamate + 2 ADP + phosphate + 2 H(+) [RHEA:18633]
  hydrogencarbonate + NH4(+) + 2 ATP = carbamoyl phosphate + 2 ADP + phosphate + 2 H(+) [RHEA:18029]
Step 2 of 3: aspartate carbamoyltransferase (EC 2.1.3.2). Genes: pyrB (HNR20_005036, A0A840WC07)
  carbamoyl phosphate + L-aspartate = N-carbamoyl-L-aspartate + phosphate + H(+) [RHEA:20013]
Step 3 of 3: dihydroorotase (EC 3.5.2.3). Genes: pyrC (HNR20_005037, A0A840VTL8)
  (S)-dihydroorotate + H2O = N-carbamoyl-L-aspartate + H(+) [RHEA:24296]

Sub-pathway: orotate from (S)-dihydroorotate (quinone route)
Step 1 of 1: dihydroorotate dehydrogenase (quinone) (EC 1.3.5.2). Genes: pyrD (HNR20_005040, A0A840VUY7)
  (S)-dihydroorotate + a quinone = orotate + a quinol [RHEA:30187]

Sub-pathway: UMP from orotate
Step 1 of 2: orotate phosphoribosyltransferase (EC 2.4.2.10). Genes: pyrE (HNR20_001331, A0A840VLN0), pyrE (HNR20_002939, A0A840VX11)
  orotidine 5'-phosphate + diphosphate = orotate + 5-phospho-alpha-D-ribose 1-diphosphate [RHEA:10380]
Step 2 of 2: orotidine-5'-phosphate decarboxylase (EC 4.1.1.23). Genes: pyrF (HNR20_005042, A0A840VV86)
  orotidine 5'-phosphate + H(+) = UMP + CO2 [RHEA:11596]

Pathway: UMP biosynthesis via de novo pathway (pyrimidine metabolism) in Micromonospora parathelypteridis.
